Organism: Trichodelitschia bisporula. Proteins placed by automatic annotation (unreviewed entries).

Sub-pathway: (S)-malate from isocitrate
Step 2 of 2: malate synthase (EC 2.3.3.9). Genes: EJ06DRAFT_210820 (A0A6G1I8E6)
  glyoxylate + acetyl-CoA + H2O = (S)-malate + CoA + H(+) [RHEA:18181]

Pathway: glyoxylate cycle (carbohydrate metabolism) in Trichodelitschia bisporula.
